# Folate biosynthesis - Bacteroides faecium
KEGG pathway bfc00790
Organism: Bacteroides faecium (Prokaryotes > Bacteria > Bacteroidota > Bacteroides)
The steps and any description are KEGG's general ones. This genome's genes are matched to them by orthology.
Class: Metabolism > Metabolism of cofactors and vitamins

Tetrahydrofolate biosynthesis, GTP => THF (module M00126, complete in this genome):
1) GTP => Formamidopyrimidine nucleoside triphosphate. GTP + H2O <=> Formamidopyrimidine nucleoside triphosphate (R00428, EC 3.5.4.16). Catalysed by GTP cyclohydrolase IA: folE (BacF7301_09355).
2) Formamidopyrimidine nucleoside triphosphate => 2,5-Diaminopyrimidine nucleoside triphosphate. Formamidopyrimidine nucleoside triphosphate + H2O <=> 2,5-Diaminopyrimidine nucleoside triphosphate + Formate (R05046, EC 3.5.4.16). Catalysed by GTP cyclohydrolase IA: folE.
3) 2,5-Diaminopyrimidine nucleoside triphosphate <=> 2,5-Diamino-6-(5'-triphosphoryl-3',4'-trihydroxy-2'-oxopentyl)-amino-4-oxopyrimidine (R05048, EC 3.5.4.16). Catalysed by GTP cyclohydrolase IA: folE.
4) 2,5-Diamino-6-(5'-triphosphoryl-3',4'-trihydroxy-2'-oxopentyl)-amino-4-oxopyrimidine => 7,8-Dihydroneopterin 3'-triphosphate. 7,8-Dihydroneopterin 3'-triphosphate + H2O <=> 2,5-Diamino-6-(5'-triphosphoryl-3',4'-trihydroxy-2'-oxopentyl)-amino-4-oxopyrimidine (R04639, EC 3.5.4.16). Catalysed by GTP cyclohydrolase IA: folE.
5) 7,8-Dihydroneopterin 3'-triphosphate => Dihydroneopterin phosphate. Reaction R04638. No gene is listed for this step.
6) Dihydroneopterin phosphate => 7,8-Dihydroneopterin. Reaction R04621. No gene is listed for this step.
- Alternative to steps 5-6: 7,8-Dihydroneopterin 3'-triphosphate => 7,8-Dihydroneopterin. 7,8-Dihydroneopterin 3'-triphosphate + 3 H2O <=> 7,8-Dihydroneopterin + 3 Orthophosphate (R04620, EC 3.1.3.1). Catalysed by alkaline phosphatase: BacF7301_08020, BacF7301_09435.
7) 7,8-Dihydroneopterin => 6-(Hydroxymethyl)-7,8-dihydropterin. 7,8-Dihydroneopterin <=> Glycolaldehyde + 6-(Hydroxymethyl)-7,8-dihydropterin (R03504, EC 4.1.2.25). Catalysed by 7,8-dihydroneopterin aldolase/epimerase/oxygenase: folB (BacF7301_00030).
8) 6-(Hydroxymethyl)-7,8-dihydropterin => 6-Hydroxymethyl-7,8-dihydropterin diphosphate. ATP + 6-(Hydroxymethyl)-7,8-dihydropterin <=> AMP + 6-Hydroxymethyl-7,8-dihydropterin diphosphate (R03503, EC 2.7.6.3). Catalysed by 2-amino-4-hydroxy-6-hydroxymethyldihydropteridine diphosphokinase: folK (BacF7301_05155), BacF7301_18865.
9) From the product of step 7: 6-(Hydroxymethyl)-7,8-dihydropterin => Dihydropteroate. 6-(Hydroxymethyl)-7,8-dihydropterin + 4-Aminobenzoate <=> Dihydropteroate + H2O (R03066, EC 2.5.1.15). Catalysed by dihydropteroate synthase: folP (BacF7301_07830).
10) From the product of step 8: 6-Hydroxymethyl-7,8-dihydropterin diphosphate => Dihydropteroate. 6-Hydroxymethyl-7,8-dihydropterin diphosphate + 4-Aminobenzoate <=> Diphosphate + Dihydropteroate (R03067, EC 2.5.1.15). Catalysed by dihydropteroate synthase: folP.
11) Dihydropteroate => Dihydrofolate. ATP + Dihydropteroate + L-Glutamate <=> ADP + Orthophosphate + Dihydrofolate (R02237, EC 6.3.2.12, 6.3.2.17). Catalysed by dihydrofolate synthase / folylpolyglutamate synthase: BacF7301_21300.
12) Dihydrofolate <=> Tetrahydrofolate. Tetrahydrofolate + NAD+ <=> Dihydrofolate + NADH + H+ (R00936, EC 1.5.1.3). Catalysed by dihydrofolate reductase: BacF7301_25265. Alternatively: Tetrahydrofolate + NADP+ <=> Dihydrofolate + NADPH + H+ (R00939, EC 1.5.1.3). Catalysed by dihydrofolate reductase: BacF7301_25265.

PreQ1 biosynthesis, GTP => 7-Aminomethyl-7-deazaguanine (module M00988, complete in this genome):
1) GTP => Formamidopyrimidine nucleoside triphosphate. Reaction R00428 (folE), as in step 1 of module M00126.
2) Formamidopyrimidine nucleoside triphosphate => 2,5-Diaminopyrimidine nucleoside triphosphate. Reaction R05046 (folE), as in step 2 of module M00126.
3) 2,5-Diaminopyrimidine nucleoside triphosphate => 2,5-Diamino-6-(5'-triphosphoryl-3',4'-trihydroxy-2'-oxopentyl)-amino-4-oxopyrimidine. Reaction R05048 (folE), as in step 3 of module M00126.
4) 2,5-Diamino-6-(5'-triphosphoryl-3',4'-trihydroxy-2'-oxopentyl)-amino-4-oxopyrimidine => 7,8-Dihydroneopterin 3'-triphosphate. Reaction R04639 (folE), as in step 4 of module M00126.
5) 7,8-Dihydroneopterin 3'-triphosphate => 6-Carboxy-5,6,7,8-tetrahydropterin. 7,8-Dihydroneopterin 3'-triphosphate + H2O <=> 6-Carboxy-5,6,7,8-tetrahydropterin + Acetaldehyde + Triphosphate (R09959, EC 4.1.2.50). Catalysed by 6-pyruvoyltetrahydropterin/6-carboxytetrahydropterin synthase: BacF7301_11975.
6) 6-Carboxy-5,6,7,8-tetrahydropterin => 7-Carboxy-7-carbaguanine. 6-Carboxy-5,6,7,8-tetrahydropterin <=> 7-Carboxy-7-carbaguanine + Ammonia (R10002, EC 4.3.99.3). Catalysed by 7-carboxy-7-deazaguanine synthase: BacF7301_11980.
7) 7-Carboxy-7-carbaguanine => 7-Cyano-7-carbaguanine. 2 ATP + Ammonia + 7-Carboxy-7-carbaguanine <=> 2 AMP + 2 Diphosphate + 7-Cyano-7-carbaguanine (R09978, EC 6.3.4.20). Catalysed by 7-cyano-7-deazaguanine synthase: queC (BacF7301_22855).
8) 7-Cyano-7-carbaguanine => 7-Aminomethyl-7-carbaguanine. 7-Aminomethyl-7-carbaguanine + 2 NADP+ <=> 7-Cyano-7-carbaguanine + 2 NADPH + 2 H+ (R07605, EC 1.7.1.13). Catalysed by 7-cyano-7-deazaguanine reductase: queF (BacF7301_22850).

Further reactions:
- GTP => 2,5-Diamino-6-(5-phospho-D-ribosylamino)pyrimidin-4(3H)-one. GTP + 4 H2O <=> Formate + 2,5-Diamino-6-(5-phospho-D-ribosylamino)pyrimidin-4(3H)-one + 2 Orthophosphate (R00425, EC 3.5.4.25). Catalysed by 3,4-dihydroxy 2-butanone 4-phosphate synthase / GTP cyclohydrolase II: BacF7301_01110.
- 7,8-Dihydroneopterin 3'-triphosphate => 6-Pyruvoyltetrahydropterin. 7,8-Dihydroneopterin 3'-triphosphate <=> 6-Pyruvoyltetrahydropterin + Triphosphate (R04286, EC 4.2.3.12). Catalysed by 6-pyruvoyltetrahydropterin/6-carboxytetrahydropterin synthase: BacF7301_11975.
- 7,8-Dihydroneopterin => 7,8-Dihydroxanthopterin. 7,8-Dihydroneopterin + Oxygen <=> 7,8-Dihydroxanthopterin + Formate + Glycolaldehyde (R11037, EC 1.13.11.81). Catalysed by 7,8-dihydroneopterin aldolase/epimerase/oxygenase: folB.
- 7,8-Dihydroneopterin <=> 7,8-Dihydromonapterin (R11073, EC 5.1.99.8). Catalysed by 7,8-dihydroneopterin aldolase/epimerase/oxygenase: folB.
- 4-(beta-D-Ribofuranosyl)aniline 5'-phosphate + 6-Hydroxymethyl-7,8-dihydropterin diphosphate => N-[(7,8-Dihydropterin-6-yl)methyl]-4-(beta-D-ribofuranosyl)aniline 5'-phosphate. 6-Hydroxymethyl-7,8-dihydropterin diphosphate + 4-(beta-D-Ribofuranosyl)aniline 5'-phosphate <=> N-[(7,8-Dihydropterin-6-yl)methyl]-4-(beta-D-ribofuranosyl)aniline 5'-phosphate + Diphosphate (R10339, EC 2.5.1.105). Catalysed by 7,8-dihydropterin-6-yl-methyl-4-(beta-D-ribofuranosyl)aminobenzene 5'-phosphate synthase: BacF7301_21770.
- Dihydrofolate <=> Folate. Dihydrofolate + NAD+ <=> Folate + NADH + H+ (R02235, EC 1.5.1.3). Catalysed by dihydrofolate reductase: BacF7301_25265.
- Folate => Tetrahydrofolate. Tetrahydrofolate + 2 NAD+ <=> Folate + 2 NADH + 2 H+ (R00937, EC 1.5.1.3). Catalysed by dihydrofolate reductase: BacF7301_25265.
- Tetrahydrofolate <=> THF-L-glutamate. ATP + Tetrahydrofolate + L-Glutamate <=> ADP + Orthophosphate + THF-L-glutamate (R00942, EC 6.3.2.17). Catalysed by dihydrofolate synthase / folylpolyglutamate synthase: BacF7301_21300.
- Folate => Tetrahydrofolate. Tetrahydrofolate + 2 NADP+ <=> Folate + 2 NADPH + 2 H+ (R00940, EC 1.5.1.3). Catalysed by dihydrofolate reductase: BacF7301_25265.
- Dihydrofolate <=> Folate. Dihydrofolate + NADP+ <=> Folate + NADPH + H+ (R02236, EC 1.5.1.3). Catalysed by dihydrofolate reductase: BacF7301_25265.
- 7,8-Dihydrobiopterin => Tetrahydrobiopterin. Tetrahydrobiopterin + NADP+ <=> 7,8-Dihydrobiopterin + NADPH + H+ (R11765, EC 1.5.1.3). Catalysed by dihydrofolate reductase: BacF7301_25265.
- Chorismate => 4-Amino-4-deoxychorismate. Chorismate + L-Glutamine <=> 4-Amino-4-deoxychorismate + L-Glutamate (R01716, EC 2.6.1.85). Catalysed by para-aminobenzoate synthetase component I: BacF7301_18785.
- 4-Amino-4-deoxychorismate => 4-Aminobenzoate. 4-Amino-4-deoxychorismate <=> 4-Aminobenzoate + Pyruvate (R05553, EC 4.1.3.38). Catalysed by 4-amino-4-deoxychorismate lyase: BacF7301_18780.
- THF-polyglutamate <=> THF-polyglutamate. ATP + THF-polyglutamate(n) + L-Glutamate <=> ADP + Orthophosphate + THF-polyglutamate(n+1) (R04241, EC 6.3.2.17). Catalysed by dihydrofolate synthase / folylpolyglutamate synthase: BacF7301_21300.

Modules complete in this genome:
- Tetrahydrofolate biosynthesis, GTP => THF (M00126)
- PreQ1 biosynthesis, GTP => 7-Aminomethyl-7-deazaguanine (M00988)
